L-homocysteine biosynthesis in Colletotrichum trifolii

Class: Amino-acid biosynthesis. Proteins placed by automatic annotation (unreviewed entries).

Sub-pathway: L-homocysteine from S-adenosyl-L-homocysteine
Step 1 of 1: adenosylhomocysteinase (EC 3.13.2.1). Genes: SAH1 (CTRI78_v001603, A0A4V3HX82)
  S-adenosyl-L-homocysteine + H2O = L-homocysteine + adenosine [RHEA:21708]
